Organism: Mycobacterium shottsii. Proteins placed by automatic annotation (unreviewed entries).

Member: molybdopterin molybdotransferase (EC 2.10.1.1). Genes: moeA1 (MSHO_03260, A0A7I7L4K2), moeA2 (MSHO_25020, A0A7I7LBW3)
  adenylyl-molybdopterin + molybdate = Mo-molybdopterin + AMP + H(+) [RHEA:35047]
Member: GTP 3',8-cyclase (EC 4.1.99.22). Genes: moaA2 (MSHO_57190, A0A7I7LKN6)
  GTP + AH2 + S-adenosyl-L-methionine = (8S)-3',8-cyclo-7,8-dihydroguanosine 5'-triphosphate + 5'-deoxyadenosine + L-methionine + A + H(+) [RHEA:49576]
Member: cyclic pyranopterin monophosphate synthase (EC 4.6.1.17). Genes: moaC2 (MSHO_57240, A0A7I7LM37)
  (8S)-3',8-cyclo-7,8-dihydroguanosine 5'-triphosphate = cyclic pyranopterin phosphate + diphosphate [RHEA:49580]

Pathway: molybdopterin biosynthesis (cofactor biosynthesis) in Mycobacterium shottsii.
